Ctxnd1
Organism: Mus musculus (translated from human by orthology)
Evidence: text mining, prediction, high-throughput screens or automatic expansion of pathway diagrams; not curated as such by hand
Identifier: A0A1B0GST9
Protein name: Cortexin domain-containing 1 protein

Text-mined or predicted regulation:
- Transcription factors without a cited paper, each regulates transcription of Ctxnd1: Pcgf2 [ReMap, DoRothEA confidence D]